Chorismate biosynthesis in Kribbella sindirgiensis

Class: Metabolic intermediate biosynthesis. Proteins placed by automatic annotation (unreviewed entries).

Sub-pathway: chorismate from D-erythrose 4-phosphate and phosphoenolpyruvate
Step 1 of 7: 3-deoxy-7-phosphoheptulonate synthase (EC 2.5.1.54). Genes: E0H50_15585 (A0A4R0IN19), E0H50_16880 (A0A4V2M3W1)
  D-erythrose 4-phosphate + phosphoenolpyruvate + H2O = 7-phospho-2-dehydro-3-deoxy-D-arabino-heptonate + phosphate [RHEA:14717]
Step 2 of 7: 3-dehydroquinate synthase (EC 4.2.3.4). Genes: aroB (E0H50_29875, A0A4R0I8G1)
  7-phospho-2-dehydro-3-deoxy-D-arabino-heptonate = 3-dehydroquinate + phosphate [RHEA:21968]
Step 3 of 7: 3-dehydroquinate dehydratase (EC 4.2.1.10). Genes: aroQ (E0H50_29895, A0A4R0I9U9)
  3-dehydroquinate = 3-dehydroshikimate + H2O [RHEA:21096]
Step 5 of 7: shikimate kinase (EC 2.7.1.71). Genes: aroK (E0H50_29870, A0A4R0ICP7)
  shikimate + ATP = 3-phosphoshikimate + ADP + H(+) [RHEA:13121]
Step 6 of 7: 3-phosphoshikimate 1-carboxyvinyltransferase (EC 2.5.1.19). Genes: aroA (E0H50_04910, A0A4R0J2J6)
  3-phosphoshikimate + phosphoenolpyruvate = 5-O-(1-carboxyvinyl)-3-phosphoshikimate + phosphate [RHEA:21256]
Step 7 of 7: chorismate synthase (EC 4.2.3.5). Genes: aroC (E0H50_29865, A0A4R0I8E5)
  5-O-(1-carboxyvinyl)-3-phosphoshikimate = chorismate + phosphate [RHEA:21020]
